Organism: Frankia canadensis. Proteins placed by automatic annotation (unreviewed entries).

Sub-pathway: (S)-dihydroorotate from bicarbonate
Step 1 of 3: carbamoyl-phosphate synthase (glutamine-hydrolyzing) (EC 6.3.5.5); glutaminase (EC 3.5.1.2). Genes: pyrAA (FRACA_2290003, A0A2I2KRA6)
  hydrogencarbonate + L-glutamine + 2 ATP + H2O = carbamoyl phosphate + L-glutamate + 2 ADP + phosphate + 2 H(+) [RHEA:18633]
  L-glutamine + H2O = L-glutamate + NH4(+) [RHEA:15889]
Step 1 of 3: carbamoyl-phosphate synthase (glutamine-hydrolyzing) (EC 6.3.5.5); carbamoyl-phosphate synthase (ammonia) (EC 6.3.4.16). Genes: pyrAB (FRACA_2290002, A0A2I2KRB8)
  hydrogencarbonate + L-glutamine + 2 ATP + H2O = carbamoyl phosphate + L-glutamate + 2 ADP + phosphate + 2 H(+) [RHEA:18633]
  hydrogencarbonate + NH4(+) + 2 ATP = carbamoyl phosphate + 2 ADP + phosphate + 2 H(+) [RHEA:18029]
Step 2 of 3: aspartate carbamoyltransferase (EC 2.1.3.2). Genes: pyrB (FRACA_2290006, A0A2I2KRD7)
  carbamoyl phosphate + L-aspartate = N-carbamoyl-L-aspartate + phosphate + H(+) [RHEA:20013]
Step 3 of 3: dihydroorotase (EC 3.5.2.3). Genes: pyrC (FRACA_2290005, A0A2I2KRA9)
  (S)-dihydroorotate + H2O = N-carbamoyl-L-aspartate + H(+) [RHEA:24296]

Sub-pathway: UMP from orotate
Step 2 of 2: orotidine-5'-phosphate decarboxylase (EC 4.1.1.23). Genes: pyrF (FRACA_2290001, A0A2I2KRA2)
  orotidine 5'-phosphate + H(+) = UMP + CO2 [RHEA:11596]

Not placed at a step:
Other members. Genes: FRACA_360013 (A0A2I2KVH4)

Pathway: UMP biosynthesis via de novo pathway (pyrimidine metabolism) in Frankia canadensis.
